1,4-dihydroxy-2-naphthoate biosynthesis in Gimesia algae

Class: Quinol/quinone metabolism. Proteins placed by automatic annotation (unreviewed entries).

Other members. Genes: menC (Pan161_11670, A0A517V963)
